Cobalamine/B12 biosynthesis in Minwuia IMCC3009

Genome GCF_029909415.1 (Alphaproteobacteria); 21 of 24 orthologous groups present.

- CysG, Uroporphyrinogen-III C-methyltransferase (COG0007; EC 2.1.1.107): QGV55_RS04480 (WP_281018049.1, 466 aa), QGV55_RS16430 (WP_281019554.1, 286 aa)
  uroporphyrinogen III + 2 S-adenosyl-L-methionine = precorrin-2 + 2 S-adenosyl-L-homocysteine + H(+)
- CobF, Precorrin-2 methylase (COG2243; EC 2.1.1.130): QGV55_RS14130 (WP_281016145.1, 231 aa)
  precorrin-2 + S-adenosyl-L-methionine = precorrin-3A + S-adenosyl-L-homocysteine + H(+)
- CobJ, Precorrin-3B methylase (COG1010; EC 2.1.1.131): QGV55_RS14125 (WP_281016146.1, 598 aa)
  precorrin-3B + S-adenosyl-L-methionine = precorrin-4 + S-adenosyl-L-homocysteine + 3 H(+)
- CobM, Precorrin-4 methylase (COG2875; EC 2.1.1.133;EC 2.1.1.271): QGV55_RS14120 (WP_281016147.1, 252 aa)
  precorrin-4 + S-adenosyl-L-methionine = precorrin-5 + S-adenosyl-L-homocysteine; Co-precorrin-4 + S-adenosyl-L-methionine = Co-precorrin-5A + S-adenosyl-L-homocysteine + H(+)
- CobK, Precorrin-6x reductase (COG2099; EC 1.3.1.54): QGV55_RS15605 (WP_281019727.1, 257 aa)
  precorrin-6B + NADP(+) = precorrin-6A + NADPH + 2 H(+)
- CobL, Precorrin-6B methylase 1 (COG2241; EC 2.1.1.132): QGV55_RS14135 (WP_281016144.1, 404 aa)
  precorrin-6B + 2 S-adenosyl-L-methionine = precorrin-8X + 2 S-adenosyl-L-homocysteine + CO2 + 3 H(+)
- CobL, Precorrin-6B methylase 2 (COG2242; EC 2.1.1.132): QGV55_RS14135 (WP_281016144.1, 404 aa)
  precorrin-6B + 2 S-adenosyl-L-methionine = precorrin-8X + 2 S-adenosyl-L-homocysteine + CO2 + 3 H(+)
- CobH, Precorrin-8X methylmutase CbiC/CobH (COG2082; EC 5.4.99.61): QGV55_RS14140 (WP_281016143.1, 211 aa)
  precorrin-8X + 3 H(+) = hydrogenobyrinate
- CobB, Cobyrinic acid a,c-diamide synthase (COG1797; EC 6.3.5.9;EC6.3.5.11): QGV55_RS16435 (WP_281019553.1, 437 aa)
  hydrogenobyrinate + 2 L-glutamine + 2 ATP + 2 H2O = hydrogenobyrinate a,c-diamide + 2 L-glutamate + 2 ADP + 2 phosphate + 2 H(+); cob(II)yrinate + 2 L-glutamine + 2 ATP + 2 H2O = cob(II)yrinate a,c diamide + 2 L-glutamate + 2 ADP + 2 phosphate + 2 H(+)
- CobN, Cobalamin biosynthesis protein CobN, Mg-chelatase (COG1429; EC 6.6.1.2): QGV55_RS04290 (WP_281018087.1, 1260 aa)
  hydrogenobyrinate a,c-diamide + Co(2+) + ATP + H2O = cob(II)yrinate a,c diamide + ADP + phosphate + 5 H(+)
- CobT2, Cobalamin biosynthesis cobaltochelatase CobT subunit (COG4547; EC 6.6.1.2): QGV55_RS17925 (WP_281019268.1, 613 aa)
  hydrogenobyrinate a,c-diamide + Co(2+) + ATP + H2O = cob(II)yrinate a,c diamide + ADP + phosphate + 5 H(+)
- BtuR, ATP:corrinoid adenosyltransferase (COG2109; EC 2.5.1.17): QGV55_RS04295 (WP_281018086.1, 205 aa)
  (1) 2 cob(II)alamin + reduced [electron-transfer flavoprotein] + 2 ATP = 2 adenosylcob(III)alamin + 2 triphosphate + oxidized [electron-transfer flavoprotein] + 3 H(+). (2) 2 cob(II)yrinate a,c diamide + reduced [electron-transfer flavoprotein] + 2 ATP = 2 adenosylcob(III)yrinate a,c-diamide + 2 triphosphate + oxidized [electron-transfer flavoprotein] + 3 H(+)
- PduO, Cob(II)alamin adenosyltransferase (COG2096; EC 2.5.1.17): QGV55_RS19615 (WP_281018949.1, 187 aa)
  (1) 2 cob(II)alamin + reduced [electron-transfer flavoprotein] + 2 ATP = 2 adenosylcob(III)alamin + 2 triphosphate + oxidized [electron-transfer flavoprotein] + 3 H(+). (2) 2 cob(II)yrinate a,c diamide + reduced [electron-transfer flavoprotein] + 2 ATP = 2 adenosylcob(III)yrinate a,c-diamide + 2 triphosphate + oxidized [electron-transfer flavoprotein] + 3 H(+)
- CobQ, Cobyric acid synthase (COG1492; EC 6.3.5.10): QGV55_RS05180 (WP_281017911.1, 482 aa)
  adenosylcob(III)yrinate a,c-diamide + 4 L-glutamine + 4 ATP + 4 H2O = adenosylcob(III)yrate + 4 L-glutamate + 4 ADP + 4 phosphate + 4 H(+)
- CbiB, Cobalamin biosynthesis protein CobD/CbiB (COG1270; EC 6.3.1.10): QGV55_RS14160 (WP_281016139.1, 313 aa)
  (1) (R)-1-aminopropan-2-yl phosphate + adenosylcob(III)yrate + ATP = adenosylcob(III)inamide phosphate + ADP + phosphate + H(+). (2) (R)-1-aminopropan-2-ol + adenosylcob(III)yrate + ATP = adenosylcob(III)inamide + ADP + phosphate + H(+)
- CobU, Adenosyl cobinamide kinase/adenosyl cobinamide phosphate guanylyltransferase (COG2087; EC 2.7.7.62;EC 2.7.1.156): QGV55_RS04265 (WP_281018092.1, 185 aa)
  adenosylcob(III)inamide phosphate + GTP + H(+) = adenosylcob(III)inamide-GDP + diphosphate; (1) adenosylcob(III)inamide + GTP = adenosylcob(III)inamide phosphate + GDP + H(+). (2) adenosylcob(III)inamide + ATP = adenosylcob(III)inamide phosphate + ADP + H(+)
- CobS, Cobalamin synthase CobS (adenosylcobinamide-GDP ribazoletransferase) (COG0368; EC 2.7.8.26): QGV55_RS04260 (WP_281018093.1, 259 aa)
  (1) alpha-ribazole + adenosylcob(III)inamide-GDP = adenosylcob(III)alamin + GMP + H(+). (2) alpha-ribazole 5'-phosphate + adenosylcob(III)inamide-GDP = adenosylcob(III)alamin 5'-phosphate + GMP + H(+)
- SirB, Sirohydrochlorin ferrochelatase (COG2138; EC 4.99.1.3): QGV55_RS14145 (WP_281016142.1, 364 aa)
  (1) Co-sirohydrochlorin + 2 H(+) = sirohydrochlorin + Co(2+). (2) Co-precorrin-2 + 3 H(+) = precorrin-2 + Co(2+)
- CbiG, Cobalt-precorrin 5A hydrolase (COG2073; EC 3.7.1.12): QGV55_RS14125 (WP_281016146.1, 598 aa)
  Co-precorrin-5A + H2O = Co-precorrin-5B + acetaldehyde + H(+)
- CbiD, Cobalt-precorrin-5B methyltransferase (COG1903; EC 2.1.1.195): QGV55_RS15600 (WP_281019728.1, 361 aa)
  Co-precorrin-5B + S-adenosyl-L-methionine = Co-precorrin-6A + S-adenosyl-L-homocysteine
- CobT, NaMN:DMB phosphoribosyltransferase (COG2038; EC 2.4.2.21): QGV55_RS04270 (WP_281018091.1, 341 aa)
  5,6-dimethylbenzimidazole + nicotinate beta-D-ribonucleotide = alpha-ribazole 5'-phosphate + nicotinate + H(+)
Not found in this genome: CobY (COG2266), CbiK (COG4822), CbiZ (COG1865)
